A KEGG organism pathway
Organism: Shewanella khirikhana (Prokaryotes > Bacteria > other Gammaproteobacteria > Shewanella)
Genes are placed on KEGG's reference pathway by orthology. The organism may not use every step.

Reaction sequence 1
Step 1: Phosphoenolpyruvate + D-Erythrose 4-phosphate => 2-Dehydro-3-deoxy-D-arabino-heptonate 7-phosphate. Phosphoenolpyruvate + D-Erythrose 4-phosphate + H2O <=> 2-Dehydro-3-deoxy-D-arabino-heptonate 7-phosphate + Orthophosphate (R01826, EC 2.5.1.54). Catalysed by 3-deoxy-7-phosphoheptulonate synthase: aroG_1 (STH12_00188), aroF (STH12_00423), aroG_2 (STH12_01798).
Step 2: 2-Dehydro-3-deoxy-D-arabino-heptonate 7-phosphate => 3-Dehydroquinate. 2-Dehydro-3-deoxy-D-arabino-heptonate 7-phosphate <=> 3-Dehydroquinate + Orthophosphate (R03083, EC 4.2.3.4). Catalysed by 3-dehydroquinate synthase: aroB (STH12_03299).
Step 3: 3-Dehydroquinate <=> 3-Dehydroshikimate. 3-Dehydroquinate <=> 3-Dehydroshikimate + H2O (R03084, EC 4.2.1.10). Catalysed by 3-dehydroquinate dehydratase II: aroQ (STH12_03110).
Step 4: 3-Dehydroshikimate <=> Shikimate. Shikimate + NADP+ <=> 3-Dehydroshikimate + NADPH + H+ (R02413, EC 1.1.1.25). Catalysed by shikimate dehydrogenase: aroE (STH12_03704).
Step 5: Shikimate => Shikimate 3-phosphate. ATP + Shikimate <=> ADP + Shikimate 3-phosphate (R02412, EC 2.7.1.71). Catalysed by shikimate kinase: aroK_2 (STH12_03300).
Step 6: Shikimate 3-phosphate <=> 5-O-(1-Carboxyvinyl)-3-phosphoshikimate. Phosphoenolpyruvate + Shikimate 3-phosphate <=> Orthophosphate + 5-O-(1-Carboxyvinyl)-3-phosphoshikimate (R03460, EC 2.5.1.19). Catalysed by 3-phosphoshikimate 1-carboxyvinyltransferase: aroA (STH12_01411).
Step 7: 5-O-(1-Carboxyvinyl)-3-phosphoshikimate => Chorismate. 5-O-(1-Carboxyvinyl)-3-phosphoshikimate <=> Chorismate + Orthophosphate (R01714, EC 4.2.3.5). Catalysed by chorismate synthase: aroC (STH12_01895).

Reaction sequence 2
Step 1: Chorismate => Anthranilate. Chorismate + Ammonia <=> Anthranilate + Pyruvate + H2O (R00985, EC 4.1.3.27). Catalysed by anthranilate synthase component I: trpE (STH12_01864); anthranilate synthase component II: trpG (STH12_01865). Alternatively: Chorismate + L-Glutamine <=> Anthranilate + Pyruvate + L-Glutamate (R00986, EC 4.1.3.27). Catalysed by anthranilate synthase component I: trpE; anthranilate synthase component II: trpG.
Step 2: Anthranilate <=> N-(5-Phospho-D-ribosyl)anthranilate. N-(5-Phospho-D-ribosyl)anthranilate + Diphosphate <=> Anthranilate + 5-Phospho-alpha-D-ribose 1-diphosphate (R01073, EC 2.4.2.18). Catalysed by anthranilate phosphoribosyltransferase: trpGD (STH12_01866).
Step 3: N-(5-Phospho-D-ribosyl)anthranilate <=> 1-(2-Carboxyphenylamino)-1-deoxy-D-ribulose 5-phosphate (R03509, EC 5.3.1.24). Catalysed by indole-3-glycerol phosphate synthase / phosphoribosylanthranilate isomerase: trpC (STH12_01867).
Step 4: 1-(2-Carboxyphenylamino)-1-deoxy-D-ribulose 5-phosphate <=> Indoleglycerol phosphate. 1-(2-Carboxyphenylamino)-1-deoxy-D-ribulose 5-phosphate <=> Indoleglycerol phosphate + CO2 + H2O (R03508, EC 4.1.1.48). Catalysed by indole-3-glycerol phosphate synthase / phosphoribosylanthranilate isomerase: trpC.
Step 5: Indoleglycerol phosphate <=> L-Tryptophan. L-Serine + Indoleglycerol phosphate <=> L-Tryptophan + D-Glyceraldehyde 3-phosphate + H2O (R02722, EC 4.2.1.20). Catalysed by tryptophan synthase alpha chain: trpA (STH12_01869); tryptophan synthase beta chain: trpB (STH12_01868).

Reaction sequence 3
Step 1: Chorismate <=> Prephenate (R01715, EC 5.4.99.5). Catalysed by chorismate mutase / prephenate dehydratase: pheA (STH12_00426); chorismate mutase / prephenate dehydrogenase: tyrA (STH12_00424).
Step 2: Prephenate => Phenylpyruvate. Prephenate <=> Phenylpyruvate + H2O + CO2 (R01373, EC 4.2.1.51). Catalysed by chorismate mutase / prephenate dehydratase: pheA.
Step 3: Phenylpyruvate <=> L-Phenylalanine. L-Phenylalanine + 2-Oxoglutarate <=> Phenylpyruvate + L-Glutamate (R00694, EC 2.6.1.1, 2.6.1.57, 2.6.1.9). Catalysed by aspartate aminotransferase: aspC_1 (STH12_01410); histidinol-phosphate aminotransferase: hisC (STH12_01632); aromatic-amino-acid transaminase: aspC_2 (STH12_01485).

Reaction sequence 4
Step 1: Chorismate <=> Prephenate. Reaction R01715 (pheA, tyrA), as in step 1 of reaction sequence 3.
Step 2: Prephenate <=> 3-(4-Hydroxyphenyl)pyruvate. Prephenate + NAD+ <=> 3-(4-Hydroxyphenyl)pyruvate + CO2 + NADH + H+ (R01728, EC 1.3.1.12). Catalysed by chorismate mutase / prephenate dehydrogenase: tyrA.
Step 3: 3-(4-Hydroxyphenyl)pyruvate <=> L-Tyrosine. L-Tyrosine + 2-Oxoglutarate <=> 3-(4-Hydroxyphenyl)pyruvate + L-Glutamate (R00734, EC 2.6.1.1, 2.6.1.57, 2.6.1.9). Catalysed by aspartate aminotransferase: aspC_1; histidinol-phosphate aminotransferase: hisC; aromatic-amino-acid transaminase: aspC_2.

Further reactions
* Prephenate => L-Arogenate. Oxaloacetate + L-Arogenate <=> L-Aspartate + Prephenate (R01731, EC 2.6.1.57). Catalysed by aromatic-amino-acid transaminase: aspC_2.
* L-Arogenate => L-Phenylalanine. L-Arogenate <=> L-Phenylalanine + H2O + CO2 (R00691, EC 4.2.1.51). Catalysed by chorismate mutase / prephenate dehydratase: pheA.
* Indoleglycerol phosphate <=> Indole. Indoleglycerol phosphate <=> Indole + D-Glyceraldehyde 3-phosphate (R02340, EC 4.2.1.20). Catalysed by tryptophan synthase alpha chain: trpA; tryptophan synthase beta chain: trpB.
* Indole => L-Tryptophan. L-Serine + Indole <=> L-Tryptophan + H2O (R00674, EC 4.2.1.20). Catalysed by tryptophan synthase alpha chain: trpA; tryptophan synthase beta chain: trpB.
* L-Phenylalanine => L-Tyrosine. Tetrahydrobiopterin + L-Phenylalanine + Oxygen <=> Dihydrobiopterin + L-Tyrosine + H2O (R01795, EC 1.14.16.1). Catalysed by phenylalanine-4-hydroxylase: phhA (STH12_01972).

The pathway described above: Phenylalanine, tyrosine and tryptophan biosynthesis - Shewanella khirikhana
KEGG pathway skh00400
Class: Metabolism > Amino acid metabolism

Modules complete in this genome
* Shikimate pathway, phosphoenolpyruvate + erythrose-4P => chorismate (M00022)
* Tryptophan biosynthesis, chorismate => tryptophan (M00023)
* Phenylalanine biosynthesis, chorismate => phenylpyruvate => phenylalanine (M00024)
* Tyrosine biosynthesis, chorismate => HPP => tyrosine (M00025)
